Threonine and Lysine Metabolism in Streptomyces puniciscabiei TW1S1
Subsystem of EMBL GEMs Streptomyces puniciscabiei TW1S1, a genome-scale metabolic model of Streptomyces puniciscabiei TW1S1. It holds 13 reactions and 25 genes.
The model file names no subsystems; reactions are grouped by the subsystem or pathway that their identifiers have in BiGG, VMH, KEGG or MetaCyc, so a group may be only a fragment of its pathway.

- L-Aspartate + ATP ⇌ 4-Phospho-L-aspartate + ADP in the cytosol. Aspartate kinase (EC 2.7.2.4), encoded by WP_069779608.1.
- L-Aspartate 4-semialdehyde + NADP+ + Phosphate ⇌ 4-Phospho-L-aspartate + H+ + NADPH in the cytosol. Aspartate-semialdehyde dehydrogenase (EC 1.2.1.11), encoded by WP_069779607.1 or WP_069780872.1.
- L-Allo-threonine + NADP+ ⇌ L-2-Amino-3-oxobutanoate + H+ + NADPH in the cytosol. L-allo-threonine dehydrogenase (EC 1.1.1.381), encoded by WP_069777167.1 or WP_069779400.1.
- L-Homoserine + NADP+ ⇌ L-Aspartate 4-semialdehyde + H+ + NADPH in the cytosol. Homoserine dehydrogenase (NADPH) (EC 1.1.1.3), encoded by WP_099055054.1.
- L-Aspartate 4-semialdehyde + Pyruvate → 2,3-Dihydrodipicolinate + H+ + 2 H2O in the cytosol. Dihydrodipicolinate synthase, encoded by WP_069777298.1 or WP_069778405.1 or WP_069780997.1.
- 2,3-Dihydrodipicolinate + H+ + NADPH → NADP+ + 2,3,4,5-Tetrahydrodipicolinate in the cytosol. Dihydrodipicolinate reductase (NADPH) (EC 1.3.1.26), encoded by WP_069778410.1.
- H2O + Succinyl-CoA + 2,3,4,5-Tetrahydrodipicolinate → CoA + N-Succinyl-2-L-amino-6-oxoheptanedioate in the cytosol. Tetrahydrodipicolinate succinylase (EC 2.3.1.117), encoded by WP_069781555.1 or WP_069783114.1.
- 2-Oxoglutarate + N-Succinyl-LL-2,6-diaminoheptanedioate ⇌ L-Glutamate + N-Succinyl-2-L-amino-6-oxoheptanedioate in the cytosol. Succinyldiaminopimelate transaminase (EC 2.6.1.17), encoded by WP_069778866.1 or WP_069779638.1.
- ATP + L-Homoserine → ADP + H+ + O-Phospho-L-homoserine in the cytosol. Homoserine kinase (EC 2.7.1.39), encoded by WP_069778703.1.
- H2O + O-Phospho-L-homoserine → Phosphate + L-Threonine in the cytosol. Threonine synthase (EC 4.2.3.1), encoded by WP_069778704.1 or WP_069780186.1.
- H2O + N-Succinyl-LL-2,6-diaminoheptanedioate → LL-2,6-Diaminoheptanedioate + Succinate in the cytosol. Succinyl-diaminopimelate desuccinylase (EC 3.5.1.18), encoded by WP_069778864.1 or WP_069779396.1 or WP_079161607.1.
- LL-2,6-Diaminoheptanedioate ⇌ Meso-2,6-Diaminoheptanedioate in the cytosol. Diaminopimelate epimerase (EC 5.1.1.7), encoded by WP_069778345.1 or WP_069779974.1.
- Meso-2,6-Diaminoheptanedioate + H+ → CO2 + L-Lysine in the cytosol. Diaminopimelate decarboxylase (EC 4.1.1.20), encoded by WP_069778706.1 or WP_069783125.1 or WP_079161465.1.

Genes: WP_069779607.1, WP_069780872.1, WP_069779608.1, WP_069777167.1, WP_069779400.1, WP_069778706.1, WP_069783125.1, WP_079161465.1, WP_069778345.1, WP_069779974.1, WP_069778410.1, WP_069777298.1, WP_069778405.1, WP_069780997.1, WP_099055054.1, WP_069778703.1, WP_069778864.1, WP_069779396.1, WP_079161607.1, WP_069778866.1, WP_069779638.1, WP_069781555.1, WP_069783114.1, WP_069778704.1, WP_069780186.1